Organism: Allopseudospirillum japonicum. Proteins placed by automatic annotation (unreviewed entries).

Sub-pathway: isopentenyl diphosphate from 1-deoxy-D-xylulose 5-phosphate
Step 1 of 6: 1-deoxy-D-xylulose-5-phosphate reductoisomerase (EC 1.1.1.267). Genes: dxr (SAMN05421831_103107, A0A1H6RH90)
  2-C-methyl-D-erythritol 4-phosphate + NADP(+) = 1-deoxy-D-xylulose 5-phosphate + NADPH + H(+) [RHEA:13717]
Step 2 of 6: 2-C-methyl-D-erythritol 4-phosphate cytidylyltransferase (EC 2.7.7.60). Genes: ispD (SAMN05421831_102269, A0A1H6R667)
  2-C-methyl-D-erythritol 4-phosphate + CTP + H(+) = 4-CDP-2-C-methyl-D-erythritol + diphosphate [RHEA:13429]
Step 3 of 6: 4-(cytidine 5'-diphospho)-2-C-methyl-D-erythritol kinase (EC 2.7.1.148). Genes: ispE (SAMN05421831_101227, A0A1H6QEA7)
  4-CDP-2-C-methyl-D-erythritol + ATP = 4-CDP-2-C-methyl-D-erythritol 2-phosphate + ADP + H(+) [RHEA:18437]
Step 4 of 6: 2-C-methyl-D-erythritol 2,4-cyclodiphosphate synthase (EC 4.6.1.12). Genes: ispF (SAMN05421831_102270, A0A1H6RA07)
  4-CDP-2-C-methyl-D-erythritol 2-phosphate = 2-C-methyl-D-erythritol 2,4-cyclic diphosphate + CMP [RHEA:23864]
Step 5 of 6: (E)-4-hydroxy-3-methylbut-2-enyl-diphosphate synthase (flavodoxin) (EC 1.17.7.3). Genes: ispG (SAMN05421831_104175, A0A1H6RP01)
  (2E)-4-hydroxy-3-methylbut-2-enyl diphosphate + oxidized [flavodoxin] + H2O + 2 H(+) = 2-C-methyl-D-erythritol 2,4-cyclic diphosphate + reduced [flavodoxin] [RHEA:43604]
Step 6 of 6: 4-hydroxy-3-methylbut-2-enyl diphosphate reductase (EC 1.17.7.4). Genes: ispH (SAMN05421831_10784, A0A1H6SQI7)
  isopentenyl diphosphate + 2 oxidized [2Fe-2S]-[ferredoxin] + H2O = (2E)-4-hydroxy-3-methylbut-2-enyl diphosphate + 2 reduced [2Fe-2S]-[ferredoxin] + 2 H(+) [RHEA:24488]
  dimethylallyl diphosphate + 2 oxidized [2Fe-2S]-[ferredoxin] + H2O = (2E)-4-hydroxy-3-methylbut-2-enyl diphosphate + 2 reduced [2Fe-2S]-[ferredoxin] + 2 H(+) [RHEA:24825]

Pathway: isopentenyl diphosphate biosynthesis via DXP pathway (isoprenoid biosynthesis) in Allopseudospirillum japonicum.
